Organism: Drymodes brunneopygia. Proteins placed by automatic annotation (unreviewed entries).

Member: alpha-1,3-mannosyl-glycoprotein 2-beta-N-acetylglucosaminyltransferase (EC 2.4.1.101). Genes: Mgat1 (DRYBRU_R14451, A0A7L3K1K5)
  N(4)-(alpha-D-Man-(1->3)-[alpha-D-Man-(1->3)-[alpha-D-Man-(1->6)]-alpha-D-Man-(1->6)]-beta-D-Man-(1->4)-beta-D-GlcNAc-(1->4)-beta-D-GlcNAc)-L-asparaginyl-[protein] (N-glucan mannose isomer 5A1,2) + UDP-N-acetyl-alpha-D-glucosamine = N(4)-{beta-D-GlcNAc-(1->2)-alpha-D-Man-(1->3)-[alpha-D-Man-(1->3)-[alpha-D-Man-(1->6)]-alpha-D-Man-(1->6)]-beta-D-Man-(1->4)-beta-D-GlcNAc-(1->4)-beta-D-GlcNAc}-L-asparaginyl-[protein] + UDP + H(+) [RHEA:11456]
Member: alpha-1,6-mannosyl-glycoprotein 2-beta-N-acetylglucosaminyltransferase (EC 2.4.1.143). Genes: Mgat2 (DRYBRU_R14279, A0A7L3K711)
  an N(4)-{beta-D-GlcNAc-(1->2)-alpha-D-Man-(1->3)-[alpha-D-Man-(1->6)]-beta-D-Man-(1->4)-beta-D-GlcNAc-(1->4)-beta-D-GlcNAc}-L-asparaginyl-[protein] + UDP-N-acetyl-alpha-D-glucosamine = N(4)-{beta-D-GlcNAc-(1->2)-alpha-D-Man-(1->3)-[beta-D-GlcNAc-(1->2)-alpha-D-Man-(1->6)]-beta-D-Man-(1->4)-beta-D-GlcNAc-(1->4)-beta-D-GlcNAc}-L-asparaginyl-[protein] + UDP + H(+) [RHEA:12941]
Member: UDP-N-acetylglucosamine--dolichyl-phosphate N-acetylglucosaminephosphotransferase (EC 2.7.8.15). Genes: Dpagt1 (DRYBRU_R07568, A0A7L3KUZ4)
  a di-trans,poly-cis-dolichyl phosphate + UDP-N-acetyl-alpha-D-glucosamine = an N-acetyl-alpha-D-glucosaminyl-diphospho-di-trans,poly-cis-dolichol + UMP [RHEA:13289]
Member: dolichyldiphosphatase (EC 3.6.1.43). Genes: Dolpp1 (DRYBRU_R07290, A0A7L3K3V9)
  a di-trans,poly-cis-dolichyl diphosphate + H2O = a di-trans,poly-cis-dolichyl phosphate + phosphate + H(+) [RHEA:14385]
Member: N-acetylgalactosaminide beta-1,3-galactosyltransferase (EC 2.4.1.122). Genes: C1galt1 (DRYBRU_R00913, A0A7L3K1M0), C1galt1a (DRYBRU_R11395, A0A7L3KS10)
  an N-acetyl-alpha-D-galactosaminyl derivative + UDP-alpha-D-galactose = a beta-D-galactosyl-(1->3)-N-acetyl-alpha-D-galactosaminyl derivative + UDP + H(+) [RHEA:15621]
Member: alpha-1,6-mannosyl-glycoprotein 6-beta-N-acetylglucosaminyltransferase (EC 2.4.1.155). Genes: Mgat5b (DRYBRU_R06476, A0A7L3JYH3), Mgat5 (DRYBRU_R04785, A0A7L3K0C2)
  N(4)-{beta-D-GlcNAc-(1->2)-[beta-D-GlcNAc-(1->4)]-alpha-D-Man-(1->3)-[beta-D-GlcNAc-(1->2)-alpha-D-Man-(1->6)]-beta-D-Man-(1->4)-beta-D-GlcNAc-(1->4)-beta-D-GlcNAc}-L-asparaginyl-[protein] + UDP-N-acetyl-alpha-D-glucosamine = N(4)-{beta-D-GlcNAc-(1->2)-[beta-D-GlcNAc-(1->4)]-alpha-D-Man-(1->3)-[beta-D-GlcNAc-(1->2)-[beta-D-GlcNAc-(1->6)]-alpha-D-Man-(1->6)]-beta-D-Man-(1->4)-beta-D-GlcNAc-(1->4)-beta-D-GlcNAc}-L-asparaginyl-[protein] + UDP + H(+) [RHEA:16921]
Member: N-acetyllactosamine synthase (EC 2.4.1.90). Genes: B4galt1 (DRYBRU_R01244, A0A7L3KFS1), B4galt2 (DRYBRU_R04509, A0A7L3KV37), B4galt4 (DRYBRU_R03123, A0A7L3KXE8)
  N-acetyl-D-glucosamine + UDP-alpha-D-galactose = beta-D-galactosyl-(1->4)-N-acetyl-D-glucosamine + UDP + H(+) [RHEA:17745]
Member: dolichyl-phosphate beta-D-mannosyltransferase (EC 2.4.1.83). Genes: Dpm1 (DRYBRU_R05426, A0A7L3K781)
  a di-trans,poly-cis-dolichyl phosphate + GDP-alpha-D-mannose = a di-trans,poly-cis-dolichyl beta-D-mannosyl phosphate + GDP [RHEA:21184]
Member: dolichyl-diphosphooligosaccharide--protein glycotransferase (EC 2.4.99.18). Genes: Stt3a (DRYBRU_R04911, A0A7L3K936), Stt3b (DRYBRU_R09301, A0A7L3KN31)
  a di-trans,poly-cis-dolichyl diphosphooligosaccharide + L-asparaginyl-[protein] = N(4)-(oligosaccharide-(1->4)-N-acetyl-beta-D-glucosaminyl-(1->4)-N-acetyl-beta-D-glucosaminyl)-L-asparaginyl-[protein] + a di-trans,poly-cis-dolichyl diphosphate + H(+) [RHEA:22980]
Member: galactosylgalactosylxylosylprotein 3-beta-glucuronosyltransferase (EC 2.4.1.135). Genes: B3gat2 (DRYBRU_R12224, A0A7L3K2Y8), B3gat1_0 (DRYBRU_R09575, A0A7L3KTR4), B3gat1_1 (DRYBRU_R10172, A0A7L3KXW3)
  3-O-(beta-D-galactosyl-(1->3)-beta-D-galactosyl-(1->4)-beta-D-xylosyl)-L-seryl-[protein] + UDP-alpha-D-glucuronate = 3-O-(beta-D-GlcA-(1->3)-beta-D-Gal-(1->3)-beta-D-Gal-(1->4)-beta-D-Xyl)-L-seryl-[protein] + UDP + H(+) [RHEA:24168]
Member: GDP-Man:Man1GlcNAc2-PP-dolichol alpha-1,3-mannosyltransferase (EC 2.4.1.132); GDP-Man:Man2GlcNAc2-PP-dolichol alpha-1,6-mannosyltransferase (EC 2.4.1.257). Genes: Alg2 (DRYBRU_R12614, A0A7L3K8A3)
  a beta-D-Man-(1->4)-beta-D-GlcNAc-(1->4)-alpha-D-GlcNAc-diphospho-di-trans,poly-cis-dolichol + GDP-alpha-D-mannose = an alpha-D-Man-(1->3)-beta-D-Man-(1->4)-beta-D-GlcNAc-(1->4)-alpha-D-GlcNAc-diphospho-di-trans,poly-cis-dolichol + GDP + H(+) [RHEA:29515]
  an alpha-D-Man-(1->3)-beta-D-Man-(1->4)-beta-D-GlcNAc-(1->4)-alpha-D-GlcNAc-diphospho-di-trans,poly-cis-dolichol + GDP-alpha-D-mannose = an alpha-D-Man-(1->3)-[alpha-D-Man-(1->6)]-beta-D-Man-(1->4)-beta-D-GlcNAc-(1->4)-alpha-D-GlcNAc-diphospho-di-trans,poly-cis-dolichol + GDP + H(+) [RHEA:29519]
Member: GDP-Man:Man3GlcNAc2-PP-dolichol alpha-1,2-mannosyltransferase (EC 2.4.1.131). Genes: Alg11 (DRYBRU_R04928, A0A7L3KG80)
  an alpha-D-Man-(1->3)-[alpha-D-Man-(1->6)]-beta-D-Man-(1->4)-beta-D-GlcNAc-(1->4)-alpha-D-GlcNAc-diphospho-di-trans,poly-cis-dolichol + 2 GDP-alpha-D-mannose = an alpha-D-Man-(1->2)-alpha-D-Man-(1->2)-alpha-D-Man-(1->3)-[alpha-D-Man-(1->6)]-beta-D-Man-(1->4)-beta-D-GlcNAc-(1->4)-alpha-D-GlcNAc-diphospho-di-trans,poly-cis-dolichol + 2 GDP + 2 H(+) [RHEA:29523]
Member: dolichyl-P-Man:Man5GlcNAc2-PP-dolichol alpha-1,3-mannosyltransferase (EC 2.4.1.258). Genes: Alg3 (DRYBRU_R01514, A0A7L3KJ33)
  an alpha-D-Man-(1->2)-alpha-D-Man-(1->2)-alpha-D-Man-(1->3)-[alpha-D-Man-(1->6)]-beta-D-Man-(1->4)-beta-D-GlcNAc-(1->4)-alpha-D-GlcNAc-diphospho-di-trans,poly-cis-dolichol + a di-trans,poly-cis-dolichyl beta-D-mannosyl phosphate = an alpha-D-Man-(1->2)-alpha-D-Man-(1->2)-alpha-D-Man-(1->3)-[alpha-D-Man-(1->3)-alpha-D-Man-(1->6)]-beta-D-Man-(1->4)-beta-D-GlcNAc-(1->4)-alpha-D-GlcNAc-diphospho-di-trans,poly-cis-dolichol + a di-trans,poly-cis-dolichyl phosphate + H(+) [RHEA:29527]
Member: dolichyl-P-Glc:Man9GlcNAc2-PP-dolichol alpha-1,3-glucosyltransferase (EC 2.4.1.267). Genes: Alg6 (DRYBRU_R00813, A0A7L3KFY7)
  an alpha-D-Man-(1->2)-alpha-D-Man-(1->2)-alpha-D-Man-(1->3)-[alpha-D-Man-(1->2)-alpha-D-Man-(1->3)-[alpha-D-Man-(1->2)-alpha-D-Man-(1->6)]-alpha-D-Man-(1->6)]-beta-D-Man-(1->4)-beta-D-GlcNAc-(1->4)-alpha-D-GlcNAc-diphospho-di-trans,poly-cis-dolichol + a di-trans,poly-cis-dolichyl beta-D-glucosyl phosphate = an alpha-D-Glc-(1->3)-alpha-D-Man-(1->2)-alpha-D-Man-(1->2)-alpha-D-Man-(1->3)-[alpha-D-Man-(1->2)-alpha-D-Man-(1->3)-[alpha-D-Man-(1->2)-alpha-D-Man-(1->6)]-alpha-D-Man-(1->6)]-beta-D-Man-(1->4)-beta-D-GlcNAc-(1->4)-alpha-D-GlcNAc-diphospho-di-trans,poly-cis-dolichol + a di-trans,poly-cis-dolichyl phosphate + H(+) [RHEA:30635]
Member: glucosylceramide beta-1,4-galactosyltransferase (EC 2.4.1.274). Genes: B4galt5 (DRYBRU_R13768, A0A7L3KLN7), B4galt6 (DRYBRU_R12671, A0A7L3KTT6)
  a beta-D-glucosyl-(1<->1')-N-acylsphing-4-enine + UDP-alpha-D-galactose = a beta-D-Gal-(1->4)-beta-D-Glc-(1<->1)-Cer(d18:1(4E)) + UDP + H(+) [RHEA:31495]
Member: protein O-mannose beta-1,4-N-acetylglucosaminyltransferase (EC 2.4.1.312). Genes: Pomgnt2 (DRYBRU_R11005, A0A7L3K2Z2)
  3-O-(alpha-D-mannosyl)-L-threonyl-[protein] + UDP-N-acetyl-alpha-D-glucosamine = 3-O-(N-acetyl-beta-D-glucosaminyl-(1->4)-alpha-D-mannosyl)-L-threonyl-[protein] + UDP + H(+) [RHEA:37663]
Member: polypeptide N-acetylgalactosaminyltransferase (EC 2.4.1.41). Genes: Galntl6 (DRYBRU_R07010, A0A7L3KAD6), Galnt14 (DRYBRU_R04973, A0A7L3KLB7), Galnt10 (DRYBRU_R07614, A0A7L3KRC1), Galnt3 (DRYBRU_R03084, A0A7L3KT16), Galnt2 (DRYBRU_R11840, A0A7L3KUB2), Galnt16 (DRYBRU_R01349, A0A7L3KUF4), Galnt11 (DRYBRU_R12191, A0A7L3KVV8)
  L-threonyl-[protein] + UDP-N-acetyl-alpha-D-galactosamine = a 3-O-[N-acetyl-alpha-D-galactosaminyl]-L-threonyl-[protein] + UDP + H(+) [RHEA:52424]
  L-seryl-[protein] + UDP-N-acetyl-alpha-D-galactosamine = a 3-O-[N-acetyl-alpha-D-galactosaminyl]-L-seryl-[protein] + UDP + H(+) [RHEA:23956]
Member: ditrans,polycis-polyprenyl diphosphate synthase [(2E,6E)-farnesyl diphosphate specific] (EC 2.5.1.87). Genes: Nus1 (DRYBRU_R11127, A0A7L3K4X4)
  n isopentenyl diphosphate + (2E,6E)-farnesyl diphosphate = a di-trans,poly-cis-polyprenyl diphosphate + n diphosphate [RHEA:53008]
Member: dolichyl-phosphate-mannose--protein mannosyltransferase (EC 2.4.1.109). Genes: Pomt1 (DRYBRU_R02852, A0A7L3KVS6)
  a di-trans,poly-cis-dolichyl beta-D-mannosyl phosphate + L-threonyl-[protein] = 3-O-(alpha-D-mannosyl)-L-threonyl-[protein] + a di-trans,poly-cis-dolichyl phosphate + H(+) [RHEA:53396]
  a di-trans,poly-cis-dolichyl beta-D-mannosyl phosphate + L-seryl-[protein] = 3-O-(alpha-D-mannosyl)-L-seryl-[protein] + a di-trans,poly-cis-dolichyl phosphate + H(+) [RHEA:17377]
Member: D-ribitol-5-phosphate cytidylyltransferase (EC 2.7.7.40). Genes: Ispd (DRYBRU_R03808, A0A7L3K3C4)
  D-ribulose 5-phosphate + CTP + H(+) = CDP-D-ribulose + diphosphate [RHEA:53612]
  D-ribitol 5-phosphate + CTP + H(+) = CDP-L-ribitol + diphosphate [RHEA:12456]
  D-ribose 5-phosphate + CTP + H(+) = CDP-D-ribose + diphosphate [RHEA:53872]
Member. Genes: Pomgnt1 (DRYBRU_R01484, A0A7L3K9G4)
  3-O-(alpha-D-mannosyl)-L-threonyl-[protein] + UDP-N-acetyl-alpha-D-glucosamine = 3-O-(N-acetyl-beta-D-glucosaminyl-(1->2)-alpha-D-mannosyl)-L-threonyl-[protein] + UDP + H(+) [RHEA:54128]
Member. Genes: Fut7 (DRYBRU_R08909, A0A7L3KZ11)
  an N-acetyl-alpha-neuraminyl-(2->3)-beta-D-galactosyl-(1->4)-N-acetyl-beta-D-glucosaminyl derivative + GDP-beta-L-fucose = an alpha-Neu5Ac-(2->3)-beta-D-Gal-(1->4)-[alpha-L-Fuc-(1->3)]-beta-D-GlcNAc derivative + GDP + H(+) [RHEA:56076]
Member: 4-galactosyl-N-acetylglucosaminide 3-alpha-L-fucosyltransferase (EC 2.4.1.152). Genes: Fut9 (DRYBRU_R14487, A0A7L3KGN0)
  an N-acetyl-alpha-neuraminyl-(2->3)-beta-D-galactosyl-(1->4)-N-acetyl-beta-D-glucosaminyl derivative + GDP-beta-L-fucose = an alpha-Neu5Ac-(2->3)-beta-D-Gal-(1->4)-[alpha-L-Fuc-(1->3)]-beta-D-GlcNAc derivative + GDP + H(+) [RHEA:56076]
  a beta-D-galactosyl-(1->4)-N-acetyl-beta-D-glucosaminyl derivative + GDP-beta-L-fucose = a beta-D-galactosyl-(1->4)-[alpha-L-fucosyl-(1->3)]-N-acetyl-beta-D-glucosaminyl derivative + GDP + H(+) [RHEA:14257]
  an alpha-Neu5Ac-(2->3)-beta-D-Gal-(1->4)-beta-D-GlcNAc-(1->3)-beta-D-Gal-(1->4)-beta-D-GlcNAc derivative + GDP-beta-L-fucose = an alpha-Neu5Ac-(2->3)-beta-D-Gal-(1->4)-beta-D-GlcNAc-(1->3)-beta-D-Gal-(1->4)-[alpha-L-Fuc-(1->3)]-beta-D-GlcNAc derivative + GDP + H(+) [RHEA:68044]
  a neolactoside nLc4Cer + GDP-beta-L-fucose = a neolactoside III(3)-alpha-Fuc-nLc4Cer + GDP + H(+) [RHEA:48376]
  alpha-D-galactosyl-(1->3)-beta-D-galactosyl-(1->4)-N-acetyl-beta-D-glucosaminyl-(1->3)-beta-D-galactosyl-(1->4)-beta-D-glucosyl-(1<->1')-ceramide + GDP-beta-L-fucose = a neolactoside IV(3)-alpha-Gal,III(3)-alpha-Fuc-nLc4Cer + GDP + H(+) [RHEA:48380]
  alpha-N-glycoloylneuraminosyl-(2->3)-beta-D-galactosyl-(1->4)-N-acetyl-beta-D-glucosaminyl-(1->3)-beta-D-galactosyl-(1->4)-N-acetyl-beta-D-glucosaminyl-(1->3)-beta-D-galactosyl-(1->4)-beta-D-glucosyl-(1<->1')-ceramide + GDP-beta-L-fucose = alpha-N-glycoloylneuraminosyl-(2->3)-beta-D-galactosyl-(1->4)-N-acetyl-beta-D-glucosaminyl-(1->3)-beta-D-galactosyl-(1->4)-[alpha-L-fucosyl-(1->3)]-N-acetyl-beta-D-glucosaminyl-(1->3)-beta-D-galactosyl-(1->4)-beta-D-glucosyl-(1<->1')-ceramide + GDP + H(+) [RHEA:48388]
  an alpha-L-Fuc-(1->2)-beta-D-Gal-(1->4)-beta-D-GlcNAc derivative + GDP-beta-L-fucose = an alpha-L-Fuc-(1->2)-beta-D-Gal-(1->4)-[alpha-L-Fuc-(1->3)]-beta-D-GlcNAc derivative + GDP + H(+) [RHEA:77191]
  beta-D-Gal-(1->4)-beta-D-GlcNAc-(1->3)-beta-D-Gal-(1->4)-D-Glc + GDP-beta-L-fucose = beta-D-Gal-(1->4)-[alpha-L-Fuc-(1->3)]-beta-D-GlcNAc-(1->3)-beta-D-Gal-(1->4)-D-Glc + GDP + H(+) [RHEA:77187]
Member: 4-galactosyl-N-acetylglucosaminide 3-alpha-L-fucosyltransferase (EC 2.4.1.152). Genes: Fut4 (DRYBRU_R15425, A0A7L3K6U1)
  an N-acetyl-alpha-neuraminyl-(2->3)-beta-D-galactosyl-(1->4)-N-acetyl-beta-D-glucosaminyl derivative + GDP-beta-L-fucose = an alpha-Neu5Ac-(2->3)-beta-D-Gal-(1->4)-[alpha-L-Fuc-(1->3)]-beta-D-GlcNAc derivative + GDP + H(+) [RHEA:56076]
  a beta-D-galactosyl-(1->4)-N-acetyl-beta-D-glucosaminyl derivative + GDP-beta-L-fucose = a beta-D-galactosyl-(1->4)-[alpha-L-fucosyl-(1->3)]-N-acetyl-beta-D-glucosaminyl derivative + GDP + H(+) [RHEA:14257]
  an alpha-Neu5Ac-(2->3)-beta-D-Gal-(1->4)-beta-D-GlcNAc-(1->3)-beta-D-Gal-(1->4)-beta-D-GlcNAc derivative + GDP-beta-L-fucose = an alpha-Neu5Ac-(2->3)-beta-D-Gal-(1->4)-beta-D-GlcNAc-(1->3)-beta-D-Gal-(1->4)-[alpha-L-Fuc-(1->3)]-beta-D-GlcNAc derivative + GDP + H(+) [RHEA:68044]
  an alpha-Neu5Ac-(2->3)-beta-D-Gal-(1->4)-beta-D-GlcNAc6S derivative + GDP-beta-L-fucose = an alpha-Neu5Ac-(2->3)-beta-D-Gal-(1->4)-[alpha-L-Fuc-(1->3)]-beta-D-GlcNAc6S derivative + GDP + H(+) [RHEA:62004]
Member. Genes: Uggt1 (DRYBRU_R13239, A0A7L3KST9)
  N(4)-(alpha-D-Man-(1->2)-alpha-D-Man-(1->2)-alpha-D-Man-(1->3)-[alpha-D-Man-(1->2)-alpha-D-Man-(1->3)-[alpha-D-Man-(1->2)-alpha-D-Man-(1->6)]-alpha-D-Man-(1->6)]-beta-D-Man-(1->4)-beta-D-GlcNAc-(1->4)-beta-D-GlcNAc)-L-asparaginyl-[protein] (N-glucan mannose isomer 9A1,2,3B1,2,3) + UDP-alpha-D-glucose = N(4)-(alpha-D-Glc-(1->3)-alpha-D-Man-(1->2)-alpha-D-Man-(1->2)-alpha-D-Man-(1->3)-[alpha-D-Man-(1->2)-alpha-D-Man-(1->3)-[alpha-D-Man-(1->2)-alpha-D-Man-(1->6)]-alpha-D-Man-(1->6)]-beta-D-Man-(1->4)-beta-D-GlcNAc-(1->4)-beta-D-GlcNAc)-L-asparaginyl-[protein] + UDP + H(+) [RHEA:61304]
Member: peptide-O-fucosyltransferase (EC 2.4.1.221). Genes: Fut10 (DRYBRU_R09892, A0A7L3K145)
  L-seryl-[protein] + GDP-beta-L-fucose = 3-O-(alpha-L-fucosyl)-L-seryl-[protein] + GDP + H(+) [RHEA:63644]
  L-threonyl-[protein] + GDP-beta-L-fucose = 3-O-(alpha-L-fucosyl)-L-threonyl-[protein] + GDP + H(+) [RHEA:70491]
Member: peptide-O-fucosyltransferase (EC 2.4.1.221). Genes: Fut11 (DRYBRU_R13014, A0A7L3K5I0), Pofut1 (DRYBRU_R11750, A0A7L3KX74)
  L-threonyl-[protein] + GDP-beta-L-fucose = 3-O-(alpha-L-fucosyl)-L-threonyl-[protein] + GDP + H(+) [RHEA:70491]
  L-seryl-[protein] + GDP-beta-L-fucose = 3-O-(alpha-L-fucosyl)-L-seryl-[protein] + GDP + H(+) [RHEA:63644]
Member: polyprenal reductase (EC 1.3.1.94); 3-oxo-5alpha-steroid 4-dehydrogenase (NADP(+)) (EC 1.3.1.22). Genes: Srd5a3 (DRYBRU_R10985, A0A7L3K1L8)
  a di-trans,poly-cis-dolichal + NADP(+) = a di-trans,poly-cis-polyprenal + NADPH + H(+) [RHEA:80727]
  a 3-oxo-5alpha-steroid + NADP(+) = a 3-oxo-Delta(4)-steroid + NADPH + H(+) [RHEA:54384]
  androst-4-ene-3,17-dione + NADPH + H(+) = 5alpha-androstan-3,17-dione + NADP(+) [RHEA:50816]
  17beta-hydroxy-5alpha-androstan-3-one + NADP(+) = testosterone + NADPH + H(+) [RHEA:50820]
Other members. Genes: Rpn1 (DRYBRU_R05922, A0A7L3JWI1), Pomt2 (DRYBRU_R02349, A0A7L3K3U2), Dpm2 (DRYBRU_R07301, A0A7L3K4P4), Alg9 (DRYBRU_R06713, A0A7L3K5U4), Galnt6 (DRYBRU_R04970, A0A7L3K687), Ddost (DRYBRU_R05423, A0A7L3K9I9), Tusc3 (DRYBRU_R09812, A0A7L3K9V9), Galnt1 (DRYBRU_R07701, A0A7L3KDS9), Ext1c (DRYBRU_R02026, A0A7L3KFD9), Galnt7 (DRYBRU_R02622, A0A7L3KLX9), Galnt9 (DRYBRU_R08383, A0A7L3KP43), Dad1 (DRYBRU_R12740, A0A7L3KRM9), Ext1 (DRYBRU_R07846, A0A7L3KT24), Alg8 (DRYBRU_R02572, A0A7L3KU04), Magt1 (DRYBRU_R04388, A0A7L3KUJ3), Ostc (DRYBRU_R06037, A0A7L3KV91), Rpn2 (DRYBRU_R13029, A0A7L3KW23), Dpm3 (DRYBRU_R14329, A0A7L3KWU2), Ogt (DRYBRU_R11535, A0A7L3KWX2), Galnt4_0 (DRYBRU_R14274, A0A7L3KWX8), B4galt3 (DRYBRU_R10171, A0A7L3KYP4)

Pathway: protein glycosylation (protein modification) in Drymodes brunneopygia.
